(S)-allantoin degradation in Friedmanniella luteola

Class: Nitrogen metabolism. Proteins placed by automatic annotation (unreviewed entries).

Sub-pathway: (S)-ureidoglycolate from allantoate (aminidohydrolase route)
Step 1 of 1: allantoicase (EC 3.5.3.4). Genes: alc (SAMN04488543_3971, A0A1H1ZSD6)
  allantoate + H2O = (S)-ureidoglycolate + urea [RHEA:11016]
